One subsystem of AGORA2 Providencia burhodogranariea DSM 19968, a genome-scale metabolic model of Providencia burhodogranariea DSM 19968, version 2.01: 131 reactions and 21 genes.
Reactions are grouped by the subsystem they have in other AGORA2 strains.

1. 10-methyl-trans-undec-2-enoyl-ACPNAD+ oxidoreductase (A-specific), EC 1.3.1.9
   10-methyl-trans-undec-2-enoyl-ACP + proton + Nicotinamide adenine dinucleotide - reduced → 10-methyl-undecanoyl-ACP + Nicotinamide adenine dinucleotide  (cytoplasm)
   Genes: OOA_RS07025

2. 10-methyl-undecanoyl-ACPmalonyl-[acyl-carrier-protein] C-acyltransferase (decarboxylating), EC 2.3.1.41
   10-methyl-undecanoyl-ACP + proton + Malonyl-[acyl-carrier protein] → 12-methyl-3-oxo-tridecanoyl-ACP + acyl carrier protein + Carbon dioxide  (cytoplasm)
   Genes: OOA_RS03865 and (OOA_RS08750 or OOA_RS05545 or OOA_RS03885)

3. 12-methyl-3-oxo-tridecanoyl-ACPNADP+ oxidoreductase, EC 1.1.1.100
   12-methyl-3-oxo-tridecanoyl-ACP + proton + Nicotinamide adenine dinucleotide phosphate - reduced ⇌ 12-methyl-3-hydroxy-tridecanoyl-ACP + Nicotinamide adenine dinucleotide phosphate  (cytoplasm)
   Genes: OOA_RS02980 or OOA_RS11805 or OOA_RS03875 or OOA_RS14830 or OOA_RS00930 or OOA_RS10660 or OOA_RS06915

4. Fatty-acyl-ACP synthase (n-C14:0ACP), reversed
   acyl carrier protein + Carbon dioxide + Water + Myristoyl-ACP (n-C14:0ACP) + 2 Nicotinamide adenine dinucleotide phosphate → Dodecanoyl-ACP (n-C12:0ACP) + 3 proton + Malonyl-[acyl-carrier protein] + 2 Nicotinamide adenine dinucleotide phosphate - reduced  (cytoplasm)

5. 3-oxoacyl-[acyl-carrier-protein] synthase (n-C14:0), EC 2.3.1.41
   Dodecanoyl-ACP (n-C12:0ACP) + proton + Malonyl-[acyl-carrier protein] → 3-Oxotetradecanoyl-[acyl-carrier protein] + acyl carrier protein + Carbon dioxide  (cytoplasm)
   Genes: ((OOA_RS03885 or OOA_RS05545 or OOA_RS08750) and OOA_RS03865) or OOA_RS03190

6. 3-oxoacyl-[acyl-carrier-protein] reductase (n-C14:0), EC 1.1.1.100
   3-Oxotetradecanoyl-[acyl-carrier protein] + proton + Nicotinamide adenine dinucleotide phosphate - reduced ⇌ (R)-3-Hydroxytetradecanoyl-[acyl-carrier protein] + Nicotinamide adenine dinucleotide phosphate  (cytoplasm)
   Genes: OOA_RS11805 or OOA_RS02980 or OOA_RS10660 or OOA_RS14830 or OOA_RS03875 or OOA_RS00930 or OOA_RS06915

7. 3-hydroxyacyl-[acyl-carrier-protein] dehydratase (n-C14:0), EC 4.2.1.59
   (R)-3-Hydroxytetradecanoyl-[acyl-carrier protein] → Water + trans-Tetradec-2-enoyl-[acyl-carrier protein]  (cytoplasm)

8. enoyl-[acyl-carrier-protein] reductase (NADH) (n-C14:0), EC 1.3.1.9
   proton + Nicotinamide adenine dinucleotide - reduced + trans-Tetradec-2-enoyl-[acyl-carrier protein] → Myristoyl-ACP (n-C14:0ACP) + Nicotinamide adenine dinucleotide  (cytoplasm)
   Genes: OOA_RS07025

9. 3-oxoacyl-[acyl-carrier-protein] synthase (n-C16:0), EC 2.3.1.41
   proton + Malonyl-[acyl-carrier protein] + Myristoyl-ACP (n-C14:0ACP) → 3-Oxohexadecanoyl-[acyl-carrier protein] + acyl carrier protein + Carbon dioxide  (cytoplasm)
   Genes: (OOA_RS03865 and (OOA_RS03885 or OOA_RS08750 or OOA_RS05545)) or OOA_RS03190

10. 3-oxoacyl-[acyl-carrier-protein] reductase (n-C16:0), EC 1.1.1.100
   3-Oxohexadecanoyl-[acyl-carrier protein] + proton + Nicotinamide adenine dinucleotide phosphate - reduced ⇌ R-3-hydroxypalmitoyl-[acyl-carrier protein] + Nicotinamide adenine dinucleotide phosphate  (cytoplasm)
   Genes: OOA_RS11805 or OOA_RS02980 or OOA_RS10660 or OOA_RS00930 or OOA_RS14830 or OOA_RS03875 or OOA_RS06915

11. 3-oxoacyl-[acyl-carrier-protein] synthase (n-C10:0), EC 2.3.1.41
   proton + Malonyl-[acyl-carrier protein] + Octanoyl-ACP (n-C8:0ACP) → 3-Oxodecanoyl-[acyl-carrier protein] + acyl carrier protein + Carbon dioxide  (cytoplasm)
   Genes: ((OOA_RS03885 or OOA_RS08750 or OOA_RS05545) and OOA_RS03865) or OOA_RS03190

12. 3-oxoacyl-[acyl-carrier-protein] reductase (n-C10:0), EC 1.1.1.100
   3-Oxodecanoyl-[acyl-carrier protein] + proton + Nicotinamide adenine dinucleotide phosphate - reduced ⇌ (R)-3-Hydroxydecanoyl-[acyl-carrier protein] + Nicotinamide adenine dinucleotide phosphate  (cytoplasm)
   Genes: OOA_RS02980 or OOA_RS11805 or OOA_RS03875 or OOA_RS14830 or OOA_RS00930 or OOA_RS10660 or OOA_RS06915

13. 3-hydroxyacyl-[acyl-carrier-protein] dehydratase (n-C10:0), EC 4.2.1.59
   (R)-3-Hydroxydecanoyl-[acyl-carrier protein] → Water + trans-Dec-2-enoyl-[acyl-carrier protein]  (cytoplasm)

14. enoyl-[acyl-carrier-protein] reductase (NADH) (n-C10:0), EC 1.3.1.9
   proton + Nicotinamide adenine dinucleotide - reduced + trans-Dec-2-enoyl-[acyl-carrier protein] → Decanoyl-ACP (n-C10:0ACP) + Nicotinamide adenine dinucleotide  (cytoplasm)
   Genes: OOA_RS07025

15. 3-oxoacyl-[acyl-carrier-protein] synthase (n-C12:0), EC 2.3.1.41
   Decanoyl-ACP (n-C10:0ACP) + proton + Malonyl-[acyl-carrier protein] → 3-Oxododecanoyl-[acyl-carrier protein] + acyl carrier protein + Carbon dioxide  (cytoplasm)
   Genes: ((OOA_RS08750 or OOA_RS05545 or OOA_RS03885) and OOA_RS03865) or OOA_RS03190

16. 3-oxoacyl-[acyl-carrier-protein] reductase (n-C12:0), EC 1.1.1.100
   3-Oxododecanoyl-[acyl-carrier protein] + proton + Nicotinamide adenine dinucleotide phosphate - reduced ⇌ (R)-3-Hydroxydodecanoyl-[acyl-carrier protein] + Nicotinamide adenine dinucleotide phosphate  (cytoplasm)
   Genes: OOA_RS11805 or OOA_RS02980 or OOA_RS10660 or OOA_RS03875 or OOA_RS14830 or OOA_RS00930 or OOA_RS06915

17. 3-hydroxyacyl-[acyl-carrier-protein] dehydratase (n-C12:0), EC 4.2.1.59
   (R)-3-Hydroxydodecanoyl-[acyl-carrier protein] → Water + trans-Dodec-2-enoyl-[acyl-carrier protein]  (cytoplasm)

18. enoyl-[acyl-carrier-protein] reductase (NADH) (n-C12:0), EC 1.3.1.9
   proton + Nicotinamide adenine dinucleotide - reduced + trans-Dodec-2-enoyl-[acyl-carrier protein] → Dodecanoyl-ACP (n-C12:0ACP) + Nicotinamide adenine dinucleotide  (cytoplasm)
   Genes: OOA_RS07025

19. 10-methyl-dodecanoyl-ACPmalonyl-[acyl-carrier-protein] C-acyltransferase (decarboxylating), EC 2.3.1.41
   10-methyl-dodecanoyl-ACP + proton + Malonyl-[acyl-carrier protein] → 12-methyl-3-oxo-tetra-decanoyl-ACP + acyl carrier protein + Carbon dioxide  (cytoplasm)
   Genes: OOA_RS03865 and (OOA_RS03885 or OOA_RS05545 or OOA_RS08750)

20. 12-methyl-3-oxo-tetra-decanoyl-ACPNADP+ oxidoreductase, EC 1.1.1.100
   12-methyl-3-oxo-tetra-decanoyl-ACP + proton + Nicotinamide adenine dinucleotide phosphate - reduced ⇌ 12-methyl-3-hydroxy-tetra-decanoyl-ACP + Nicotinamide adenine dinucleotide phosphate  (cytoplasm)
   Genes: OOA_RS06915 or OOA_RS00930 or OOA_RS14830 or OOA_RS03875 or OOA_RS10660 or OOA_RS02980 or OOA_RS11805

21. 12-methyl-3-hydroxy-tetra-decanoyl-ACP hydro-lyase, EC 4.2.1.59
   12-methyl-3-hydroxy-tetra-decanoyl-ACP → 12-methyl-trans-tetra-dec-2-enoyl-ACP + Water  (cytoplasm)

22. 12-methyl-trans-tetra-dec-2-enoyl-ACPNAD+ oxidoreductase (A-specific), EC 1.3.1.9
   12-methyl-trans-tetra-dec-2-enoyl-ACP + proton + Nicotinamide adenine dinucleotide - reduced → 12-methyl-tetra-decanoyl-ACP + Nicotinamide adenine dinucleotide  (cytoplasm)
   Genes: OOA_RS07025

23. 12-methyl-tetra-decanoyl-ACPmalonyl-[acyl-carrier-protein] C-acyltransferase (decarboxylating), EC 2.3.1.41
   12-methyl-tetra-decanoyl-ACP + proton + Malonyl-[acyl-carrier protein] → 14-methyl-3-oxo-hexa-decanoyl-ACP + acyl carrier protein + Carbon dioxide  (cytoplasm)
   Genes: OOA_RS03865 and (OOA_RS08750 or OOA_RS05545 or OOA_RS03885)

24. 14-methyl-3-oxo-hexa-decanoyl-ACPNADP+ oxidoreductase, EC 1.1.1.100
   14-methyl-3-oxo-hexa-decanoyl-ACP + proton + Nicotinamide adenine dinucleotide phosphate - reduced ⇌ 14-methyl-3-hydroxy-hexa-decanoyl-ACP + Nicotinamide adenine dinucleotide phosphate  (cytoplasm)
   Genes: OOA_RS06915 or OOA_RS10660 or OOA_RS03875 or OOA_RS14830 or OOA_RS00930 or OOA_RS11805 or OOA_RS02980

25. 14-methyl-3-hydroxy-hexa-decanoyl-ACP hydro-lyase, EC 4.2.1.59
   14-methyl-3-hydroxy-hexa-decanoyl-ACP → 14-methyl-trans-hexa-dec-2-enoyl-ACP + Water  (cytoplasm)

26. 14-methyl-trans-hexa-dec-2-enoyl-ACPNAD+ oxidoreductase (A-specific), EC 1.3.1.9
   14-methyl-trans-hexa-dec-2-enoyl-ACP + proton + Nicotinamide adenine dinucleotide - reduced → 14-methyl-hexa-decanoyl-ACP + Nicotinamide adenine dinucleotide  (cytoplasm)
   Genes: OOA_RS07025

27. 11-methyl-dodecanoyl-ACPmalonyl-[acyl-carrier-protein] C-acyltransferase (decarboxylating), EC 2.3.1.41
   11-methyl-dodecanoyl-ACP + proton + Malonyl-[acyl-carrier protein] → 13-methyl-3-oxo-tetra-decanoyl-ACP + acyl carrier protein + Carbon dioxide  (cytoplasm)
   Genes: OOA_RS03865 and (OOA_RS05545 or OOA_RS08750 or OOA_RS03885)

28. 13-methyl-3-oxo-tetra-decanoyl-ACPNADP+ oxidoreductase, EC 1.1.1.100
   13-methyl-3-oxo-tetra-decanoyl-ACP + proton + Nicotinamide adenine dinucleotide phosphate - reduced ⇌ 13-methyl-3-hydroxy-tetra-decanoyl-ACP + Nicotinamide adenine dinucleotide phosphate  (cytoplasm)
   Genes: OOA_RS11805 or OOA_RS02980 or OOA_RS06915 or OOA_RS10660 or OOA_RS14830 or OOA_RS00930 or OOA_RS03875

29. 13-methyl-3-hydroxy-tetra-decanoyl-ACP hydro-lyase, EC 4.2.1.59
   13-methyl-3-hydroxy-tetra-decanoyl-ACP → 13-methyl-trans-tetra-dec-2-enoyl-ACP + Water  (cytoplasm)

30. 13-methyl-trans-tetra-dec-2-enoyl-ACPNAD+ oxidoreductase (A-specific), EC 1.3.1.9
   13-methyl-trans-tetra-dec-2-enoyl-ACP + proton + Nicotinamide adenine dinucleotide - reduced → 13-methyl-tetra-decanoyl-ACP + Nicotinamide adenine dinucleotide  (cytoplasm)
   Genes: OOA_RS07025

31. 13-methyl-tetra-decanoyl-ACPmalonyl-[acyl-carrier-protein] C-acyltransferase (decarboxylating), EC 2.3.1.41
   13-methyl-tetra-decanoyl-ACP + proton + Malonyl-[acyl-carrier protein] → 15-methyl-3-oxo-hexa-decanoyl-ACP + acyl carrier protein + Carbon dioxide  (cytoplasm)
   Genes: (OOA_RS03885 or OOA_RS05545 or OOA_RS08750) and OOA_RS03865

32. 15-methyl-3-oxo-hexa-decanoyl-ACPNADP+ oxidoreductase, EC 1.1.1.100
   15-methyl-3-oxo-hexa-decanoyl-ACP + proton + Nicotinamide adenine dinucleotide phosphate - reduced ⇌ 15-methyl-3-hydroxy-hexa-decanoyl-ACP + Nicotinamide adenine dinucleotide phosphate  (cytoplasm)
   Genes: OOA_RS03875 or OOA_RS14830 or OOA_RS00930 or OOA_RS10660 or OOA_RS06915 or OOA_RS02980 or OOA_RS11805

33. 15-methyl-3-hydroxy-hexa-decanoyl-ACP hydro-lyase, EC 4.2.1.59
   15-methyl-3-hydroxy-hexa-decanoyl-ACP → 15-methyl-trans-hexa-dec-2-enoyl-ACP + Water  (cytoplasm)

34. 15-methyl-trans-hexa-dec-2-enoyl-ACPNAD+ oxidoreductase (A-specific), EC 1.3.1.9
   15-methyl-trans-hexa-dec-2-enoyl-ACP + proton + Nicotinamide adenine dinucleotide - reduced → 15-methyl-hexa-decanoyl-ACP + Nicotinamide adenine dinucleotide  (cytoplasm)
   Genes: OOA_RS07025

35. 12-methyl-tridecanoyl-ACPmalonyl-[acyl-carrier-protein] C-acyltransferase (decarboxylating), EC 2.3.1.41
   12-methyl-tridecanoyl-ACP + proton + Malonyl-[acyl-carrier protein] → 14-methyl-3-oxo-pentadecanoyl-ACP + acyl carrier protein + Carbon dioxide  (cytoplasm)
   Genes: OOA_RS03865 and (OOA_RS03885 or OOA_RS08750 or OOA_RS05545)

36. 14-methyl-3-oxo-pentadecanoyl-ACPNADP+ oxidoreductase, EC 1.1.1.100
   14-methyl-3-oxo-pentadecanoyl-ACP + proton + Nicotinamide adenine dinucleotide phosphate - reduced ⇌ 14-methyl-3-hydroxy-pentadecanoyl-ACP + Nicotinamide adenine dinucleotide phosphate  (cytoplasm)
   Genes: OOA_RS14830 or OOA_RS03875 or OOA_RS00930 or OOA_RS10660 or OOA_RS06915 or OOA_RS02980 or OOA_RS11805

37. 3-oxoacyl-[acyl-carrier-protein] synthase (n-C18:0), EC 2.3.1.41
   proton + Malonyl-[acyl-carrier protein] + Palmitoyl-ACP (n-C16:0ACP) → 3-Oxooctadecanoyl-[acyl-carrier protein] + acyl carrier protein + Carbon dioxide  (cytoplasm)
   Genes: (OOA_RS03885 or OOA_RS05545 or OOA_RS08750) and OOA_RS03865

38. 3-oxoacyl-[acyl-carrier-protein] reductase (n-C18:0), EC 1.1.1.100
   3-Oxooctadecanoyl-[acyl-carrier protein] + proton + Nicotinamide adenine dinucleotide phosphate - reduced ⇌ (R)-3-Hydroxyoctadecanoyl-[acyl-carrier protein] + Nicotinamide adenine dinucleotide phosphate  (cytoplasm)
   Genes: OOA_RS11805 or OOA_RS02980 or OOA_RS10660 or OOA_RS03875 or OOA_RS14830 or OOA_RS00930 or OOA_RS06915

39. 3-hydroxyacyl-[acyl-carrier-protein] dehydratase (n-C18:0), EC 4.2.1.59
   (R)-3-Hydroxyoctadecanoyl-[acyl-carrier protein] → Water + trans-octadec-2-enoyl-[acyl-carrier protein]  (cytoplasm)

40. enoyl-[acyl-carrier-protein] reductase (NADH) (n-C18:0), EC 1.3.1.9
   proton + Nicotinamide adenine dinucleotide - reduced + trans-octadec-2-enoyl-[acyl-carrier protein] → Nicotinamide adenine dinucleotide + Octadecanoyl-ACP (n-C18:0ACP)  (cytoplasm)
   Genes: OOA_RS07025

41. 2-methylpropionyl-ACPmalonyl-[acyl-carrier-protein] C-acyltransferase (decarboxylating), EC 2.3.1.41
   2-methylpropionyl-ACP,isobutyryl-ACP + proton + Malonyl-[acyl-carrier protein] → 4-methyl-3-oxo-pentanoyl-ACP + acyl carrier protein + Carbon dioxide  (cytoplasm)
   Genes: (OOA_RS03885 or OOA_RS08750 or OOA_RS05545) and OOA_RS03865

42. 4-methyl-3-oxo-pentanoyl-ACPNADP+ oxidoreductase, EC 1.1.1.100
   4-methyl-3-oxo-pentanoyl-ACP + proton + Nicotinamide adenine dinucleotide phosphate - reduced ⇌ 4-methyl-3-hydroxy-pentanoyl-ACP + Nicotinamide adenine dinucleotide phosphate  (cytoplasm)
   Genes: OOA_RS02980 or OOA_RS11805 or OOA_RS06915 or OOA_RS14830 or OOA_RS00930 or OOA_RS03875 or OOA_RS10660

43. 3-methylbutanoyl-ACPmalonyl-[acyl-carrier-protein] C-acyltransferase (decarboxylating), EC 2.3.1.41
   3-methylbutanoyl-ACP,isovaleryl-ACP + proton + Malonyl-[acyl-carrier protein] → 5-methyl-3-oxo-hexanoyl-ACP + acyl carrier protein + Carbon dioxide  (cytoplasm)
   Genes: OOA_RS03865 and (OOA_RS08750 or OOA_RS05545 or OOA_RS03885)

44. 5-methyl-3-oxo-hexanoyl-ACPNADP+ oxidoreductase, EC 1.1.1.100
   5-methyl-3-oxo-hexanoyl-ACP + proton + Nicotinamide adenine dinucleotide phosphate - reduced ⇌ 5-methyl-3-hydroxy-hexanoyl-ACP + Nicotinamide adenine dinucleotide phosphate  (cytoplasm)
   Genes: OOA_RS02980 or OOA_RS11805 or OOA_RS03875 or OOA_RS14830 or OOA_RS00930 or OOA_RS10660 or OOA_RS06915

45. 5-methyl-3-hydroxy-hexanoyl-ACP hydro-lyase, EC 4.2.1.59
   5-methyl-3-hydroxy-hexanoyl-ACP → 5-methyl-trans-hex-2-enoyl-ACP + Water  (cytoplasm)

46. 5-methyl-trans-hex-2-enoyl-ACPNAD+ oxidoreductase (A-specific), EC 1.3.1.9
   5-methyl-trans-hex-2-enoyl-ACP + proton + Nicotinamide adenine dinucleotide - reduced → 5-methyl-hexanoyl-ACP + Nicotinamide adenine dinucleotide  (cytoplasm)
   Genes: OOA_RS07025

47. 5-methyl-hexanoyl-ACPmalonyl-[acyl-carrier-protein] C-acyltransferase (decarboxylating), EC 2.3.1.41
   5-methyl-hexanoyl-ACP + proton + Malonyl-[acyl-carrier protein] → 7-methyl-3-oxo-octanoyl-ACP + acyl carrier protein + Carbon dioxide  (cytoplasm)
   Genes: (OOA_RS08750 or OOA_RS05545 or OOA_RS03885) and OOA_RS03865

48. 7-methyl-3-oxo-octanoyl-ACPNADP+ oxidoreductase, EC 1.1.1.100
   7-methyl-3-oxo-octanoyl-ACP + proton + Nicotinamide adenine dinucleotide phosphate - reduced ⇌ 7-methyl-3-hydroxy-octanoyl-ACP + Nicotinamide adenine dinucleotide phosphate  (cytoplasm)
   Genes: OOA_RS06915 or OOA_RS10660 or OOA_RS14830 or OOA_RS00930 or OOA_RS03875 or OOA_RS11805 or OOA_RS02980

49. 7-methyl-3-hydroxy-octanoyl-ACP hydro-lyase, EC 4.2.1.59
   7-methyl-3-hydroxy-octanoyl-ACP → 7-methyl-trans-oct-2-enoyl-ACP + Water  (cytoplasm)

50. 7-methyl-trans-oct-2-enoyl-ACPNAD+ oxidoreductase (A-specific), EC 1.3.1.9
   7-methyl-trans-oct-2-enoyl-ACP + proton + Nicotinamide adenine dinucleotide - reduced → 7-methyl-octanoyl-ACP + Nicotinamide adenine dinucleotide  (cytoplasm)
   Genes: OOA_RS07025

51. 7-methyl-octanoyl-ACPmalonyl-[acyl-carrier-protein] C-acyltransferase (decarboxylating), EC 2.3.1.41
   7-methyl-octanoyl-ACP + proton + Malonyl-[acyl-carrier protein] → 9-methyl-3-oxo-decanoyl-ACP + acyl carrier protein + Carbon dioxide  (cytoplasm)
   Genes: (OOA_RS03885 or OOA_RS05545 or OOA_RS08750) and OOA_RS03865

52. 9-methyl-3-oxo-decanoyl-ACPNADP+ oxidoreductase, EC 1.1.1.100
   9-methyl-3-oxo-decanoyl-ACP + proton + Nicotinamide adenine dinucleotide phosphate - reduced ⇌ 9-methyl-3-hydroxy-decanoyl-ACP + Nicotinamide adenine dinucleotide phosphate  (cytoplasm)
   Genes: OOA_RS06915 or OOA_RS03875 or OOA_RS14830 or OOA_RS00930 or OOA_RS10660 or OOA_RS02980 or OOA_RS11805

53. 9-methyl-3-hydroxy-decanoyl-ACP hydro-lyase, EC 4.2.1.59
   9-methyl-3-hydroxy-decanoyl-ACP → 9-methyl-trans-dec-2-enoyl-ACP + Water  (cytoplasm)

54. 9-methyl-trans-dec-2-enoyl-ACPNAD+ oxidoreductase (A-specific), EC 1.3.1.9
   9-methyl-trans-dec-2-enoyl-ACP + proton + Nicotinamide adenine dinucleotide - reduced → 9-methyl-decanoyl-ACP + Nicotinamide adenine dinucleotide  (cytoplasm)
   Genes: OOA_RS07025

55. 9-methyl-decanoyl-ACPmalonyl-[acyl-carrier-protein] C-acyltransferase (decarboxylating), EC 2.3.1.41
   9-methyl-decanoyl-ACP + proton + Malonyl-[acyl-carrier protein] → 11-methyl-3-oxo-dodecanoyl-ACP + acyl carrier protein + Carbon dioxide  (cytoplasm)
   Genes: OOA_RS03865 and (OOA_RS05545 or OOA_RS08750 or OOA_RS03885)

56. 11-methyl-3-oxo-dodecanoyl-ACPNADP+ oxidoreductase, EC 1.1.1.100
   11-methyl-3-oxo-dodecanoyl-ACP + proton + Nicotinamide adenine dinucleotide phosphate - reduced ⇌ 11-methyl-3-hydroxy-dodecanoyl-ACP + Nicotinamide adenine dinucleotide phosphate  (cytoplasm)
   Genes: OOA_RS11805 or OOA_RS02980 or OOA_RS06915 or OOA_RS10660 or OOA_RS14830 or OOA_RS03875 or OOA_RS00930

57. 11-methyl-3-hydroxy-dodecanoyl-ACP hydro-lyase, EC 4.2.1.59
   11-methyl-3-hydroxy-dodecanoyl-ACP → 11-methyl-trans-dodec-2-enoyl-ACP + Water  (cytoplasm)

58. 11-methyl-trans-dodec-2-enoyl-ACPNAD+ oxidoreductase (A-specific), EC 1.3.1.9
   11-methyl-trans-dodec-2-enoyl-ACP + proton + Nicotinamide adenine dinucleotide - reduced → 11-methyl-dodecanoyl-ACP + Nicotinamide adenine dinucleotide  (cytoplasm)
   Genes: OOA_RS07025

59. 4-methyl-3-oxo-hexanoyl-ACPmalonyl-[acyl-carrier-protein] C-acyltransferase (decarboxylating), EC 2.3.1.41
   2-methylbutanoyl-ACP,2-methylbutyryl-ACP + proton + Malonyl-[acyl-carrier protein] → 4-methyl-3-oxo-hexanoyl-ACP + acyl carrier protein + Carbon dioxide  (cytoplasm)
   Genes: (OOA_RS05545 or OOA_RS08750 or OOA_RS03885) and OOA_RS03865

60. 4-methyl-3-oxo-hexanoyl-ACPNADP+ oxidoreductase, EC 1.1.1.100
   4-methyl-3-oxo-hexanoyl-ACP + proton + Nicotinamide adenine dinucleotide phosphate - reduced ⇌ 4-methyl-3-hydroxy-hexanoyl-ACP + Nicotinamide adenine dinucleotide phosphate  (cytoplasm)
   Genes: OOA_RS02980 or OOA_RS11805 or OOA_RS14830 or OOA_RS03875 or OOA_RS00930 or OOA_RS10660 or OOA_RS06915

61. 4-methyl-3-hydroxy-hexanoyl-ACP hydro-lyase, EC 4.2.1.59
   4-methyl-3-hydroxy-hexanoyl-ACP → 4-methyl-trans-hex-2-enoyl-ACP + Water  (cytoplasm)

62. 4-methyl-trans-hex-2-enoyl-ACPNAD+ oxidoreductase (A-specific), EC 1.3.1.9
   4-methyl-trans-hex-2-enoyl-ACP + proton + Nicotinamide adenine dinucleotide - reduced → 4-methyl-hexanoyl-ACP + Nicotinamide adenine dinucleotide  (cytoplasm)
   Genes: OOA_RS07025

63. 4-methyl-hexanoyl-ACPmalonyl-[acyl-carrier-protein] C-acyltransferase (decarboxylating), EC 2.3.1.41
   4-methyl-hexanoyl-ACP + proton + Malonyl-[acyl-carrier protein] → 6-methyl-3-oxo-octanoyl-ACP + acyl carrier protein + Carbon dioxide  (cytoplasm)
   Genes: (OOA_RS05545 or OOA_RS08750 or OOA_RS03885) and OOA_RS03865

64. 6-methyl-3-oxo-octanoyl-ACPNADP+ oxidoreductase, EC 1.1.1.100
   6-methyl-3-oxo-octanoyl-ACP + proton + Nicotinamide adenine dinucleotide phosphate - reduced ⇌ 6-methyl-3-hydroxy-octanoyl-ACP + Nicotinamide adenine dinucleotide phosphate  (cytoplasm)
   Genes: OOA_RS14830 or OOA_RS03875 or OOA_RS00930 or OOA_RS10660 or OOA_RS06915 or OOA_RS02980 or OOA_RS11805

65. 6-methyl-3-hydroxy-octanoyl-ACP hydro-lyase, EC 4.2.1.59
   6-methyl-3-hydroxy-octanoyl-ACP → 6-methyl-trans-oct-2-enoyl-ACP + Water  (cytoplasm)

66. 6-methyl-trans-oct-2-enoyl-ACPNAD+ oxidoreductase (A-specific), EC 1.3.1.9
   6-methyl-trans-oct-2-enoyl-ACP + proton + Nicotinamide adenine dinucleotide - reduced → 6-methyl-octanoyl-ACP + Nicotinamide adenine dinucleotide  (cytoplasm)
   Genes: OOA_RS07025

67. 6-methyl-octanoyl-ACPmalonyl-[acyl-carrier-protein] C-acyltransferase (decarboxylating), EC 2.3.1.41
   6-methyl-octanoyl-ACP + proton + Malonyl-[acyl-carrier protein] → 8-methyl-3-oxo-decanoyl-ACP + acyl carrier protein + Carbon dioxide  (cytoplasm)
   Genes: (OOA_RS03885 or OOA_RS05545 or OOA_RS08750) and OOA_RS03865

68. 8-methyl-3-oxo-decanoyl-ACPNADP+ oxidoreductase, EC 1.1.1.100
   8-methyl-3-oxo-decanoyl-ACP + proton + Nicotinamide adenine dinucleotide phosphate - reduced ⇌ 8-methyl-3-hydroxy-decanoyl-ACP + Nicotinamide adenine dinucleotide phosphate  (cytoplasm)
   Genes: OOA_RS00930 or OOA_RS14830 or OOA_RS03875 or OOA_RS10660 or OOA_RS06915 or OOA_RS02980 or OOA_RS11805

69. 8-methyl-3-hydroxy-decanoyl-ACP hydro-lyase, EC 4.2.1.59
   8-methyl-3-hydroxy-decanoyl-ACP → 8-methyl-trans-dec-2-enoyl-ACP + Water  (cytoplasm)

70. 8-methyl-trans-dec-2-enoyl-ACPNAD+ oxidoreductase (A-specific), EC 1.3.1.9
   8-methyl-trans-dec-2-enoyl-ACP + proton + Nicotinamide adenine dinucleotide - reduced → 8-methyl-decanoyl-ACP + Nicotinamide adenine dinucleotide  (cytoplasm)
   Genes: OOA_RS07025

71. 8-methyl-decanoyl-ACPmalonyl-[acyl-carrier-protein] C-acyltransferase (decarboxylating), EC 2.3.1.41
   8-methyl-decanoyl-ACP + proton + Malonyl-[acyl-carrier protein] → 10-methyl-3-oxo-dodecanoyl-ACP + acyl carrier protein + Carbon dioxide  (cytoplasm)
   Genes: (OOA_RS08750 or OOA_RS05545 or OOA_RS03885) and OOA_RS03865

72. 10-methyl-3-oxo-dodecanoyl-ACPNADP+ oxidoreductase, EC 1.1.1.100
   10-methyl-3-oxo-dodecanoyl-ACP + proton + Nicotinamide adenine dinucleotide phosphate - reduced ⇌ 10-methyl-3-hydroxy-dodecanoyl-ACP + Nicotinamide adenine dinucleotide phosphate  (cytoplasm)
   Genes: OOA_RS06915 or OOA_RS10660 or OOA_RS03875 or OOA_RS14830 or OOA_RS00930 or OOA_RS11805 or OOA_RS02980

73. 10-methyl-3-hydroxy-dodecanoyl-ACP hydro-lyase, EC 4.2.1.59
   10-methyl-3-hydroxy-dodecanoyl-ACP → 10-methyl-trans-dodec-2-enoyl-ACP + Water  (cytoplasm)

74. 10-methyl-trans-dodec-2-enoyl-ACPNAD+ oxidoreductase (A-specific), EC 1.3.1.9
   10-methyl-trans-dodec-2-enoyl-ACP + proton + Nicotinamide adenine dinucleotide - reduced → 10-methyl-dodecanoyl-ACP + Nicotinamide adenine dinucleotide  (cytoplasm)
   Genes: OOA_RS07025

75. 4-methyl-pentanoyl-ACPmalonyl-[acyl-carrier-protein] C-acyltransferase (decarboxylating), EC 2.3.1.41
   4-methyl-pentanoyl-ACP + proton + Malonyl-[acyl-carrier protein] → 6-methyl-3-oxo-heptanoyl-ACP + acyl carrier protein + Carbon dioxide  (cytoplasm)
   Genes: OOA_RS03865 and (OOA_RS03885 or OOA_RS08750 or OOA_RS05545)

76. 6-methyl-3-oxo-heptanoyl-ACPNADP+ oxidoreductase, EC 1.1.1.100
   6-methyl-3-oxo-heptanoyl-ACP + proton + Nicotinamide adenine dinucleotide phosphate - reduced ⇌ 6-methyl-3-hydroxy-heptanoyl-ACP + Nicotinamide adenine dinucleotide phosphate  (cytoplasm)
   Genes: OOA_RS06915 or OOA_RS03875 or OOA_RS14830 or OOA_RS00930 or OOA_RS10660 or OOA_RS02980 or OOA_RS11805

77. 3-oxoacyl-[acyl-carrier-protein] synthase (n-C6:0), EC 2.3.1.41
   Butyryl-ACP (n-C4:0ACP) + proton + Malonyl-[acyl-carrier protein] → 3-Oxohexanoyl-[acyl-carrier protein] + acyl carrier protein + Carbon dioxide  (cytoplasm)
   Genes: (OOA_RS03865 and (OOA_RS03885 or OOA_RS08750 or OOA_RS05545)) or OOA_RS03190

78. 3-oxoacyl-[acyl-carrier-protein] reductase (n-C6:0), EC 1.1.1.100
   3-Oxohexanoyl-[acyl-carrier protein] + proton + Nicotinamide adenine dinucleotide phosphate - reduced ⇌ (R)-3-Hydroxyhexanoyl-[acyl-carrier protein] + Nicotinamide adenine dinucleotide phosphate  (cytoplasm)
   Genes: OOA_RS10660 or OOA_RS14830 or OOA_RS00930 or OOA_RS03875 or OOA_RS06915 or OOA_RS11805 or OOA_RS02980

79. 3-hydroxyacyl-[acyl-carrier-protein] dehydratase (n-C6:0), EC 4.2.1.59
   (R)-3-Hydroxyhexanoyl-[acyl-carrier protein] → Water + trans-Hex-2-enoyl-[acyl-carrier protein]  (cytoplasm)

80. enoyl-[acyl-carrier-protein] reductase (NADH) (n-C6:0), EC 1.3.1.9
   proton + Nicotinamide adenine dinucleotide - reduced + trans-Hex-2-enoyl-[acyl-carrier protein] → Hexanoyl-ACP (n-C6:0ACP) + Nicotinamide adenine dinucleotide  (cytoplasm)
   Genes: OOA_RS07025

81. 3-oxoacyl-[acyl-carrier-protein] synthase (n-C8:0), EC 2.3.1.41
   proton + Hexanoyl-ACP (n-C6:0ACP) + Malonyl-[acyl-carrier protein] → 3-Oxooctanoyl-[acyl-carrier protein] + acyl carrier protein + Carbon dioxide  (cytoplasm)
   Genes: ((OOA_RS03885 or OOA_RS08750 or OOA_RS05545) and OOA_RS03865) or OOA_RS03190

82. 3-oxoacyl-[acyl-carrier-protein] reductase (n-C8:0), EC 1.1.1.100
   3-Oxooctanoyl-[acyl-carrier protein] + proton + Nicotinamide adenine dinucleotide phosphate - reduced ⇌ (R)-3-Hydroxyoctanoyl-[acyl-carrier protein] + Nicotinamide adenine dinucleotide phosphate  (cytoplasm)
   Genes: OOA_RS10660 or OOA_RS14830 or OOA_RS00930 or OOA_RS03875 or OOA_RS06915 or OOA_RS11805 or OOA_RS02980

83. 3-hydroxyacyl-[acyl-carrier-protein] dehydratase (n-C8:0), EC 4.2.1.59
   (R)-3-Hydroxyoctanoyl-[acyl-carrier protein] → Water + trans-Oct-2-enoyl-[acyl-carrier protein]  (cytoplasm)

84. enoyl-[acyl-carrier-protein] reductase (NADH) (n-C8:0), EC 1.3.1.9
   proton + Nicotinamide adenine dinucleotide - reduced + trans-Oct-2-enoyl-[acyl-carrier protein] → Nicotinamide adenine dinucleotide + Octanoyl-ACP (n-C8:0ACP)  (cytoplasm)
   Genes: OOA_RS07025

85. 6-methyl-heptanoyl-ACPmalonyl-[acyl-carrier-protein] C-acyltransferase (decarboxylating), EC 2.3.1.41
   6-methyl-heptanoyl-ACP + proton + Malonyl-[acyl-carrier protein] → 8-methyl-3-oxo-nonanoyl-ACP + acyl carrier protein + Carbon dioxide  (cytoplasm)
   Genes: (OOA_RS05545 or OOA_RS08750 or OOA_RS03885) and OOA_RS03865

86. 8-methyl-3-oxo-nonanoyl-ACPNADP+ oxidoreductase, EC 1.1.1.100
   8-methyl-3-oxo-nonanoyl-ACP + proton + Nicotinamide adenine dinucleotide phosphate - reduced ⇌ 8-methyl-3-hydroxy-nonanoyl-ACP + Nicotinamide adenine dinucleotide phosphate  (cytoplasm)
   Genes: OOA_RS10660 or OOA_RS14830 or OOA_RS00930 or OOA_RS03875 or OOA_RS06915 or OOA_RS11805 or OOA_RS02980

87. 8-methyl-nonanoyl-ACPmalonyl-[acyl-carrier-protein] C-acyltransferase (decarboxylating), EC 2.3.1.41
   8-methyl-nonanoyl-ACP + proton + Malonyl-[acyl-carrier protein] → 10-methyl-3-oxo-undecanoyl-ACP + acyl carrier protein + Carbon dioxide  (cytoplasm)
   Genes: OOA_RS03865 and (OOA_RS08750 or OOA_RS05545 or OOA_RS03885)

88. 10-methyl-3-oxo-undecanoyl-ACPNADP+ oxidoreductase, EC 1.1.1.100
   10-methyl-3-oxo-undecanoyl-ACP + proton + Nicotinamide adenine dinucleotide phosphate - reduced ⇌ 10-methyl-3-hydroxy-undecanoyl-ACP + Nicotinamide adenine dinucleotide phosphate  (cytoplasm)
   Genes: OOA_RS06915 or OOA_RS10660 or OOA_RS14830 or OOA_RS03875 or OOA_RS00930 or OOA_RS11805 or OOA_RS02980

89. beta-ketoacyl-ACP synthase, EC 2.3.1.41
   Acetyl-ACP + proton + Malonyl-[acyl-carrier protein] → acyl carrier protein + Acetoacetyl-ACP + Carbon dioxide  (cytoplasm)
   Genes: ((OOA_RS05545 or OOA_RS08750 or OOA_RS03885) and OOA_RS03865) or OOA_RS03190

90. 3-oxoacyl-[acyl-carrier-protein] reductase (n-C4:0), EC 1.1.1.100
   Acetoacetyl-ACP + proton + Nicotinamide adenine dinucleotide phosphate - reduced ⇌ (3R)-3-Hydroxyacyl-[acyl-carrier protein] + Nicotinamide adenine dinucleotide phosphate  (cytoplasm)
   Genes: OOA_RS11805 or OOA_RS02980 or OOA_RS06915 or OOA_RS10660 or OOA_RS00930 or OOA_RS14830 or OOA_RS03875

91. 3-hydroxyacyl-[acyl-carrier-protein] dehydratase (n-C4:0), EC 4.2.1.59
   (3R)-3-Hydroxyacyl-[acyl-carrier protein] → But-2-enoyl-[acyl-carrier protein] + Water  (cytoplasm)

92. enoyl-[acyl-carrier-protein] reductase (NADH) (n-C4:0), EC 1.3.1.9
   But-2-enoyl-[acyl-carrier protein] + proton + Nicotinamide adenine dinucleotide - reduced → Butyryl-ACP (n-C4:0ACP) + Nicotinamide adenine dinucleotide  (cytoplasm)
   Genes: OOA_RS07025

93. 12-methyl-trans-tridec-2-enoyl-ACPNAD+ oxidoreductase (A-specific), EC 1.3.1.9
   12-methyl-trans-tridec-2-enoyl-ACP + proton + Nicotinamide adenine dinucleotide - reduced → 12-methyl-tridecanoyl-ACP + Nicotinamide adenine dinucleotide  (cytoplasm)
   Genes: OOA_RS07025

94. 14-methyl-trans-pentadec-2-enoyl-ACPNAD+ oxidoreductase (A-specific), EC 1.3.1.9
   14-methyl-trans-pentadec-2-enoyl-ACP + proton + Nicotinamide adenine dinucleotide - reduced → 14-methyl-pentadecanoyl-ACP + Nicotinamide adenine dinucleotide  (cytoplasm)
   Genes: OOA_RS07025

95. enoyl-[acyl-carrier-protein] reductase (NADH) (n-C16:0), EC 1.3.1.9
   proton + Nicotinamide adenine dinucleotide - reduced + trans-Hexadec-2-enoyl-[acyl-carrier protein] → Nicotinamide adenine dinucleotide + Palmitoyl-ACP (n-C16:0ACP)  (cytoplasm)
   Genes: OOA_RS07025

96. 4-methyl-trans-pent-2-enoyl-ACPNAD+ oxidoreductase (A-specific), EC 1.3.1.9
   4-methyl-trans-pent-2-enoyl-ACP + proton + Nicotinamide adenine dinucleotide - reduced → 4-methyl-pentanoyl-ACP + Nicotinamide adenine dinucleotide  (cytoplasm)
   Genes: OOA_RS07025

97. 6-methyl-trans-hept-2-enoyl-ACPNAD+ oxidoreductase (A-specific), EC 1.3.1.9
   6-methyl-trans-hept-2-enoyl-ACP + proton + Nicotinamide adenine dinucleotide - reduced → 6-methyl-heptanoyl-ACP + Nicotinamide adenine dinucleotide  (cytoplasm)
   Genes: OOA_RS07025

98. 8-methyl-trans-non-2-enoyl-ACPNAD+ oxidoreductase (A-specific), EC 1.3.1.9
   8-methyl-trans-non-2-enoyl-ACP + proton + Nicotinamide adenine dinucleotide - reduced → 8-methyl-nonanoyl-ACP + Nicotinamide adenine dinucleotide  (cytoplasm)
   Genes: OOA_RS07025

99. 3-hydroxyacyl-CoA dehydratase (3-hydroxyisobutyryl-CoA), EC 4.2.1.17
   2-Methylprop-2-enoyl-CoA + Water → (S)-3-Hydroxyisobutyryl-CoA  (cytoplasm)
   Genes: OOA_RS19350 or OOA_RS15075 or OOA_RS03090

100. 2-Methylprop-2-enoyl-CoA (2-Methylbut-2-enoyl-CoA), EC 4.2.1.17
   2-methylcrotonoyl-CoA(4-) + Water ⇌ (2S,3S)-3-hydroxy-2-methylbutanoyl-CoA(4-)  (cytoplasm)
   Genes: OOA_RS03090 or OOA_RS15075 or OOA_RS19350

101. 3-hydroxyacyl-CoA dehydrogenase (2-Methylacetoacetyl-CoA), EC 1.1.1.35
   (2S,3S)-3-hydroxy-2-methylbutanoyl-CoA(4-) + Nicotinamide adenine dinucleotide ⇌ 2-methylacetoacetyl-CoA(4-) + proton + Nicotinamide adenine dinucleotide - reduced  (cytoplasm)
   Genes: (OOA_RS19350 or OOA_RS03090) and unknown gene

102. Fatty-Acid- Coenzyme A Ligase (Tetradecanoate), EC 6.2.1.3
   ATP + Coenzyme A + tetradecanoate (n-C14:0) → AMP + Diphosphate + Tetradecanoyl-CoA (n-C14:0CoA)  (cytoplasm)
   Genes: OOA_RS01450 or OOA_RS05965 or OOA_RS06385

103. C160 Fatty Acid Activation, EC 6.2.1.3
   ATP + Coenzyme A + Hexadecanoate (n-C16:0) → AMP + Palmitoyl-CoA (n-C16:0CoA) + Diphosphate  (cytoplasm)
   Genes: OOA_RS05965 or OOA_RS01450 or OOA_RS06385

104. Fatty-Acid- Coenzyme A Ligase (Hexadecenoate)
   ATP + Coenzyme A + Hexadecenoate (n-C16:1) ⇌ AMP + Hexadecenoyl-CoA (n-C16:1CoA) + Diphosphate  (cytoplasm)
   Genes: OOA_RS01450 or OOA_RS05965 or OOA_RS06385

105. C180 Fatty Acid Activation, EC 6.2.1.3
   ATP + Coenzyme A + octadecanoate (n-C18:0) → AMP + Diphosphate + Stearoyl-CoA (n-C18:0CoA)  (cytoplasm)
   Genes: OOA_RS06385 or OOA_RS05965 or OOA_RS01450

106. C181 Fatty Acid Activation, EC 6.2.1.3
   ATP + Coenzyme A + octadecenoate (n-C18:1) → AMP + Octadecenoyl-CoA (n-C18:1CoA) + Diphosphate  (cytoplasm)
   Genes: OOA_RS06385 or OOA_RS05965 or OOA_RS01450

107. fatty-acid--CoA ligase (ANTEISO15), EC 6.2.1.3
   ATP + Coenzyme A + Fatty acid (Anteiso-C15:0) ⇌ fa4coa,Anteiso-C15:0 CoA Anteisopentadecanoyl-CoA + AMP + Diphosphate  (cytoplasm)
   Genes: OOA_RS06385 or OOA_RS01450 or OOA_RS05965

108. fatty-acid--CoA ligase (ANTEISO17), EC 6.2.1.3
   ATP + Coenzyme A + Fatty acid (Anteiso-C17:0) ⇌ fa12coa,Anteiso-C17:0 CoA Anteisoheptadecanoyl-CoA + AMP + Diphosphate  (cytoplasm)
   Genes: OOA_RS06385 or OOA_RS01450 or OOA_RS05965

109. fatty-acid--CoA ligase (ISO14), EC 6.2.1.3
   ATP + Coenzyme A + Fatty acid (Iso-C14:0) ⇌ AMP + fa1coa,Iso-C14:0 CoA Isotetradecanoyl-CoA + Diphosphate  (cytoplasm)
   Genes: OOA_RS01450 or OOA_RS05965 or OOA_RS06385

110. fatty-acid--CoA ligase (ISO15), EC 6.2.1.3
   ATP + Coenzyme A + Fatty acid (Iso-C15:0) ⇌ AMP + fa3coa,Iso-C15:0 CoA Isopentadecanoyl-CoA + Diphosphate  (cytoplasm)
   Genes: OOA_RS01450 or OOA_RS05965 or OOA_RS06385

111. fatty-acid--CoA ligase (ISO16), EC 6.2.1.3
   ATP + Coenzyme A + Fatty acid (iso-C16:0) ⇌ AMP + fa6coa,Iso-C16:0 CoA Isohexadecanoyl-CoA + Diphosphate  (cytoplasm)
   Genes: OOA_RS05965 or OOA_RS01450 or OOA_RS06385

112. fatty-acid--CoA ligase (ISO17), EC 6.2.1.3
   ATP + Coenzyme A + Fatty acid (Iso-C17:0) ⇌ AMP + fa11coa, Iso-C17:0 CoA Isoheptadecanoyl-CoA + Diphosphate  (cytoplasm)
   Genes: OOA_RS05965 or OOA_RS01450 or OOA_RS06385

113. 3-hydroxyacyl-CoA dehydrogenase (acetoacetyl-CoA), EC 1.1.1.35
   Acetoacetyl-CoA + proton + Nicotinamide adenine dinucleotide - reduced ⇌ (S)-3-hydroxybutanoyl-CoA(4-) + Nicotinamide adenine dinucleotide  (cytoplasm)
   Genes: (OOA_RS03090 or OOA_RS19350) and unknown gene

114. 3-hydroxyacyl-CoA dehydratase (3-hydroxybutanoyl-CoA), EC 4.2.1.17
   (S)-3-hydroxybutanoyl-CoA(4-) ⇌ crotonoyl-CoA(4-) + Water  (cytoplasm)
   Genes: OOA_RS03090 or OOA_RS19350 or OOA_RS15075

115. 3-hydroxyacyl-CoA dehydrogenase (3-oxohexanoyl-CoA), EC 1.1.1.35
   3-Oxohexanoyl-CoA + proton + Nicotinamide adenine dinucleotide - reduced ⇌ (S)-3-Hydroxyhexanoyl-CoA + Nicotinamide adenine dinucleotide  (cytoplasm)
   Genes: unknown gene and (OOA_RS03090 or OOA_RS19350)

116. 3-hydroxyacyl-CoA dehydrogenase (3-oxooctanoyl-CoA), EC 1.1.1.35
   3-Oxooctanoyl-CoA + proton + Nicotinamide adenine dinucleotide - reduced ⇌ (S)-3-Hydroxyoctanoyl-CoA + Nicotinamide adenine dinucleotide  (cytoplasm)
   Genes: (OOA_RS03090 or OOA_RS19350) and unknown gene

117. 3-hydroxyacyl-CoA dehydratase (3-hydroxyoctanoyl-CoA), EC 4.2.1.17
   (S)-3-Hydroxyoctanoyl-CoA ⇌ Water + trans-Oct-2-enoyl-CoA  (cytoplasm)
   Genes: OOA_RS03090 or OOA_RS19350 or OOA_RS15075

118. acyl-CoA dehydrogenase (octanoyl-CoA), reversed, EC 1.3.8.7, 1.3.8.8
   proton + Nicotinamide adenine dinucleotide - reduced + trans-Oct-2-enoyl-CoA → Nicotinamide adenine dinucleotide + Octanoyl-CoA (n-C8:0CoA)  (cytoplasm)
   Genes: OOA_RS17365 or OOA_RS12865

119. 3-hydroxyacyl-CoA dehydrogenase (3-oxodecanoyl-CoA), EC 1.1.1.35
   3-Oxodecanoyl-CoA + proton + Nicotinamide adenine dinucleotide - reduced ⇌ (S)-3-Hydroxydecanoyl-CoA + Nicotinamide adenine dinucleotide  (cytoplasm)
   Genes: unknown gene and (OOA_RS03090 or OOA_RS19350)

120. 3-hydroxyacyl-CoA dehydratase (3-hydroxydecanoyl-CoA), EC 4.2.1.17
   (S)-3-Hydroxydecanoyl-CoA ⇌ trans-Dec-2-enoyl-CoA + Water  (cytoplasm)
   Genes: OOA_RS15075 or OOA_RS19350 or OOA_RS03090

121. acyl-CoA dehydrogenase (decanoyl-CoA), reversed, EC 1.3.8.7, 1.3.8.8
   trans-Dec-2-enoyl-CoA + proton + Nicotinamide adenine dinucleotide - reduced → Decanoyl-CoA (n-C10:0CoA) + Nicotinamide adenine dinucleotide  (cytoplasm)
   Genes: OOA_RS17365 or OOA_RS12865

122. 3-hydroxyacyl-CoA dehydrogenase (3-oxododecanoyl-CoA), EC 1.1.1.35
   3-Oxododecanoyl-CoA + proton + Nicotinamide adenine dinucleotide - reduced ⇌ (S)-3-Hydroxydodecanoyl-CoA + Nicotinamide adenine dinucleotide  (cytoplasm)
   Genes: (OOA_RS19350 or OOA_RS03090) and unknown gene

123. 3-hydroxyacyl-CoA dehydratase (3-hydroxydodecanoyl-CoA), EC 4.2.1.17
   (S)-3-Hydroxydodecanoyl-CoA ⇌ trans-Dodec-2-enoyl-CoA + Water  (cytoplasm)
   Genes: OOA_RS15075 or OOA_RS19350 or OOA_RS03090

124. acyl-CoA dehydrogenase (dodecanoyl-CoA), reversed, EC 1.3.8.7, 1.3.8.8
   trans-Dodec-2-enoyl-CoA + proton + Nicotinamide adenine dinucleotide - reduced → Dodecanoyl-CoA (n-C12:0CoA) + Nicotinamide adenine dinucleotide  (cytoplasm)
   Genes: OOA_RS17365 or OOA_RS12865

125. 3-hydroxyacyl-CoA dehydrogenase (3-oxotetradecanoyl-CoA), EC 1.1.1.35
   3-Oxotetradecanoyl-CoA + proton + Nicotinamide adenine dinucleotide - reduced ⇌ (S)-3-Hydroxytetradecanoyl-CoA + Nicotinamide adenine dinucleotide  (cytoplasm)
   Genes: unknown gene and (OOA_RS19350 or OOA_RS03090)

126. 3-hydroxyacyl-CoA dehydratase (3-hydroxytetradecanoyl-CoA), EC 4.2.1.17
   (S)-3-Hydroxytetradecanoyl-CoA ⇌ Water + trans-Tetradec-2-enoyl-CoA  (cytoplasm)
   Genes: OOA_RS19350 or OOA_RS15075 or OOA_RS03090

127. acyl-CoA dehydrogenase (tetradecanoyl-CoA), reversed, EC 1.3.8.7, 1.3.8.8
   proton + Nicotinamide adenine dinucleotide - reduced + trans-Tetradec-2-enoyl-CoA → Nicotinamide adenine dinucleotide + Tetradecanoyl-CoA (n-C14:0CoA)  (cytoplasm)
   Genes: OOA_RS17365 or OOA_RS12865

128. 3-hydroxyacyl-CoA dehydrogenase (3-oxohexadecanoyl-CoA), EC 1.1.1.35
   3-oxopalmitoyl-CoA(4-) + proton + Nicotinamide adenine dinucleotide - reduced ⇌ (S)-3-Hydroxyhexadecanoyl-CoA + Nicotinamide adenine dinucleotide  (cytoplasm)
   Genes: (OOA_RS03090 or OOA_RS19350) and unknown gene

129. 3-hydroxyacyl-CoA dehydratase (3-hydroxyhexadecanoyl-CoA), EC 4.2.1.17
   (S)-3-Hydroxyhexadecanoyl-CoA ⇌ Water + trans-Hexadec-2-enoyl-CoA  (cytoplasm)
   Genes: OOA_RS03090 or OOA_RS19350 or OOA_RS15075

130. acyl-CoA dehydrogenase (hexadecanoyl-CoA), irreversible, EC 1.3.8.7, 1.3.8.8
   proton + trans-Hexadec-2-enoyl-CoA + Nicotinamide adenine dinucleotide - reduced → Nicotinamide adenine dinucleotide + Palmitoyl-CoA (n-C16:0CoA)  (cytoplasm)
   Genes: OOA_RS12865 or OOA_RS17365

131. 3-hydroxyadipyl-CoA dehydrogenase (NADH), EC 1.1.1.35
   (3S)-3-Hydroxyadipyl-CoA + Nicotinamide adenine dinucleotide → proton + Nicotinamide adenine dinucleotide - reduced + 3-Oxoadipyl-CoA  (cytoplasm)
   Genes: unknown gene and (OOA_RS19350 or OOA_RS03090)

Subsystem: Fatty acid synthesis